Organism: Oryza sativa Kitaake
Source: MapMan bin assignment (PLAZA 5.0)

Genes assigned to this bin (2):
- OsKitaake06g088800
- OsKitaake06g247600

MapMan bin: Photosynthesis > photophosphorylation > photosystem II > repair and reassembly cycle > protease (FtsH2/8)
Identifier: 1.1.1.4.2
Parent bin: Photosynthesis > photophosphorylation > photosystem II > repair and reassembly cycle
